Transport, Inner Membrane in Pasteurella multocida ATCC 43137
Subsystem of EMBL GEMs Pasteurella multocida ATCC 43137, a genome-scale metabolic model of Pasteurella multocida ATCC 43137. It holds 165 reactions and 92 genes.
The model file names no subsystems; reactions are grouped by the subsystem or pathway that their identifiers have in BiGG, VMH, KEGG or MetaCyc, so a group may be only a fragment of its pathway.

- 1,2-Diacyl-sn-glycerol (didodecanoyl, n-C12:0) [periplasm] => 1,2-Diacyl-sn-glycerol (didodecanoyl, n-C12:0) [cytosol]. 1,2 diacylglycerol transport via flipping (periplasm to cytoplasm, n-C12:0), no gene assigned.
- 1,2-Diacyl-sn-glycerol (ditetradec-7-enoyl, n-C14:1) [periplasm] => 1,2-Diacyl-sn-glycerol (ditetradec-7-enoyl, n-C14:1) [cytosol]. 1,2 diacylglycerol transport via flipping (periplasm to cytoplasm, n-C14:1), no gene assigned.
- 1,2-Diacyl-sn-glycerol (dihexadecanoyl, n-C16:0) [periplasm] => 1,2-Diacyl-sn-glycerol (dihexadecanoyl, n-C16:0) [cytosol]. 1,2 diacylglycerol transport via flipping (periplasm to cytoplasm, n-C16:0), no gene assigned.
- 1,2-Diacyl-sn-glycerol (dioctadec-11-enoyl, n-C18:1) [periplasm] => 1,2-Diacyl-sn-glycerol (dioctadec-11-enoyl, n-C18:1) [cytosol]. 1,2 diacylglycerol transport via flipping (periplasm to cytoplasm, n-C18:1), no gene assigned.
- 2-dodecanoyl-sn-glycerol 3-phosphate [periplasm] => 2-dodecanoyl-sn-glycerol 3-phosphate [cytosol]. 2-Acyl-sn-glycero-3-phosphatidate (n-C12:0) transporter via facilitated diffusion (periplasm), no gene assigned.
- 2-tetradecanoyl-sn-glycerol 3-phosphate [periplasm] => 2-tetradecanoyl-sn-glycerol 3-phosphate [cytosol]. 2-Acyl-sn-glycero-3-phosphatidate (n-C14:0) transporter via facilitated diffusion (periplasm), no gene assigned.
- 2-tetradec-7-enoyl-sn-glycerol 3-phosphate [periplasm] => 2-tetradec-7-enoyl-sn-glycerol 3-phosphate [cytosol]. 2-Acyl-sn-glycero-3-phosphatidate (n-C14:1) transporter via facilitated diffusion (periplasm), no gene assigned.
- 2-hexadecanoyl-sn-glycerol 3-phosphate [periplasm] => 2-hexadecanoyl-sn-glycerol 3-phosphate [cytosol]. 2-Acyl-sn-glycero-3-phosphatidate (n-C16:0) transporter via facilitated diffusion (periplasm), no gene assigned.
- 2-hexadec-9-enoyl-sn-glycerol 3-phosphate [periplasm] => 2-hexadec-9-enoyl-sn-glycerol 3-phosphate [cytosol]. 2-Acyl-sn-glycero-3-phosphatidate (n-C16:1) transporter via facilitated diffusion (periplasm), no gene assigned.
- 2-octadecanoyl-sn-glycerol 3-phosphate [periplasm] => 2-octadecanoyl-sn-glycerol 3-phosphate [cytosol]. 2-Acyl-sn-glycero-3-phosphatidate (n-C18:0) transporter via facilitated diffusion (periplasm), no gene assigned.
- 2-octadec-11-enoyl-sn-glycerol 3-phosphate [periplasm] => 2-octadec-11-enoyl-sn-glycerol 3-phosphate [cytosol]. 2-Acyl-sn-glycero-3-phosphatidate (n-C18:1) transporter via facilitated diffusion (periplasm), no gene assigned.
- 2-Acyl-sn-glycero-3-phosphoethanolamine (n-C12:0) [periplasm] => 2-Acyl-sn-glycero-3-phosphoethanolamine (n-C12:0) [cytosol]. 2-Acyl-sn-glycero-3-phosphoethanolamine (n-C12:0) transporter via facilitated diffusion (periplasm), no gene assigned.
- 2-Acyl-sn-glycero-3-phosphoethanolamine (n-C14:0) [periplasm] => 2-Acyl-sn-glycero-3-phosphoethanolamine (n-C14:0) [cytosol]. 2-Acyl-sn-glycero-3-phosphoethanolamine (n-C14:0) transporter via facilitated diffusion (periplasm), no gene assigned.
- 2-Acyl-sn-glycero-3-phosphoethanolamine (n-C14:1) [periplasm] => 2-Acyl-sn-glycero-3-phosphoethanolamine (n-C14:1) [cytosol]. 2-Acyl-sn-glycero-3-phosphoethanolamine (n-C14:1) transporter via facilitated diffusion (periplasm), no gene assigned.
- 2-Acyl-sn-glycero-3-phosphoethanolamine (n-C16:0) [periplasm] => 2-Acyl-sn-glycero-3-phosphoethanolamine (n-C16:0) [cytosol]. 2-Acyl-sn-glycero-3-phosphoethanolamine (n-C16:0) transporter via facilitated diffusion (periplasm), no gene assigned.
- 2-Acyl-sn-glycero-3-phosphoethanolamine (n-C16:1) [periplasm] => 2-Acyl-sn-glycero-3-phosphoethanolamine (n-C16:1) [cytosol]. 2-Acyl-sn-glycero-3-phosphoethanolamine (n-C16:1) transporter via facilitated diffusion (periplasm), no gene assigned.
- 2-Acyl-sn-glycero-3-phosphoethanolamine (n-C18:0) [periplasm] => 2-Acyl-sn-glycero-3-phosphoethanolamine (n-C18:0) [cytosol]. 2-Acyl-sn-glycero-3-phosphoethanolamine (n-C18:0) transporter via facilitated diffusion (periplasm), no gene assigned.
- 2-Acyl-sn-glycero-3-phosphoethanolamine (n-C18:1) [periplasm] => 2-Acyl-sn-glycero-3-phosphoethanolamine (n-C18:1) [cytosol]. 2-Acyl-sn-glycero-3-phosphoethanolamine (n-C18:1) transporter via facilitated diffusion (periplasm), no gene assigned.
- 2-Acyl-sn-glycero-3-phosphoglycerol (n-C12:0) [periplasm] => 2-Acyl-sn-glycero-3-phosphoglycerol (n-C12:0) [cytosol]. 2-Acyl-sn-glycero-3-phosphoglycerol (n-C12:0) transporter via facilitated diffusion (periplasm), no gene assigned.
- 2-Acyl-sn-glycero-3-phosphoglycerol (n-C14:0) [periplasm] => 2-Acyl-sn-glycero-3-phosphoglycerol (n-C14:0) [cytosol]. 2-Acyl-sn-glycero-3-phosphoglycerol (n-C14:0) transporter via facilitated diffusion (periplasm), no gene assigned.
- 2-Acyl-sn-glycero-3-phosphoglycerol (n-C14:1) [periplasm] => 2-Acyl-sn-glycero-3-phosphoglycerol (n-C14:1) [cytosol]. 2-Acyl-sn-glycero-3-phosphoglycerol (n-C14:1) transporter via facilitated diffusion (periplasm), no gene assigned.
- 2-Acyl-sn-glycero-3-phosphoglycerol (n-C16:0) [periplasm] => 2-Acyl-sn-glycero-3-phosphoglycerol (n-C16:0) [cytosol]. 2-Acyl-sn-glycero-3-phosphoglycerol (n-C16:0) transporter via facilitated diffusion (periplasm), no gene assigned.
- 2-Acyl-sn-glycero-3-phosphoglycerol (n-C16:1) [periplasm] => 2-Acyl-sn-glycero-3-phosphoglycerol (n-C16:1) [cytosol]. 2-Acyl-sn-glycero-3-phosphoglycerol (n-C16:1) transporter via facilitated diffusion (periplasm), no gene assigned.
- 2-Acyl-sn-glycero-3-phosphoglycerol (n-C18:0) [periplasm] => 2-Acyl-sn-glycero-3-phosphoglycerol (n-C18:0) [cytosol]. 2-Acyl-sn-glycero-3-phosphoglycerol (n-C18:0) transporter via facilitated diffusion (periplasm), no gene assigned.
- 2-Acyl-sn-glycero-3-phosphoglycerol (n-C18:1) [periplasm] => 2-Acyl-sn-glycero-3-phosphoglycerol (n-C18:1) [cytosol]. 2-Acyl-sn-glycero-3-phosphoglycerol (n-C18:1) transporter via facilitated diffusion (periplasm), no gene assigned.
- Phosphate [cytosol] + D-Glycerate 2-phosphate [periplasm] => D-Glycerate 2-phosphate [cytosol] + Phosphate [periplasm]. D Glycerate 2 phosphate phosphate antiporter periplasm, no gene assigned.
- 3-Hydroxypropanoate [cytosol] + H+ [cytosol] => 3-Hydroxypropanoate [periplasm] + H+ [periplasm]. 3-hydroxypropionate transport via proton symport (periplasm), no gene assigned.
- Phosphate [cytosol] + 3-Phospho-D-glycerate [periplasm] => 3-Phospho-D-glycerate [cytosol] + Phosphate [periplasm]. 3 Phospho D glycerate phosphate antiporter periplasm, no gene assigned.
- H+ [periplasm] + 4-Hydroxyphenylacetate [periplasm] => H+ [cytosol] + 4-Hydroxyphenylacetate [cytosol]. 4 hydroxyphenylacetate transport in via proton symport periplasm, encoded by WP_005752716.1.
- H+ [periplasm] + 4-Hydroxy-L-threonine [periplasm] <=> 4-Hydroxy-L-threonine [cytosol] + H+ [cytosol]. 4-hydroxy-L-threonine transport, no gene assigned.
- Acetaldehyde [periplasm] <=> Acetaldehyde [cytosol]. Acetaldehyde reversible transport (periplasm), spontaneous (no gene).
- Phosphoenolpyruvate [cytosol] + N-Acetyl-D-glucosamine [periplasm] => N-Acetyl-D-glucosamine 6-phosphate [cytosol] + Pyruvate [cytosol]. N-Acetyl-D-glucosamine transport via PEP:Pyr PTS  (periplasm), encoded by nagE and WP_038641876.1.
- Phosphoenolpyruvate [cytosol] + N-Acetyl-D-mannosamine [periplasm] => N-Acetyl-D-mannosamine 6-phosphate [cytosol] + Pyruvate [cytosol]. N-acetyl-D-mannosamine transport via PTS  (periplasm), encoded by (A6J57_RS08525 and A6J57_RS08520 and WP_014326130.1 and WP_038641876.1) or (A6J57_RS08525 and A6J57_RS08520 and ptsI and WP_014326130.1 and WP_038641876.1).
- Phosphoenolpyruvate [cytosol] + N-Acetylmuramate [periplasm] => N-acetylmuramate 6-phosphate [cytosol] + Pyruvate [cytosol]. N-acetylmuramate transport via PEP:Pyr PTS (periplasm), encoded by crr and ptsI and WP_005724420.1 and WP_038641876.1.
- N-Acetylneuraminate [periplasm] + H+ [periplasm] => N-Acetylneuraminate [cytosol] + H+ [cytosol]. N-acetylneuraminate proton symport (periplasm), encoded by WP_005751616.1.
- Cis-Aconitate [periplasm] => Cis-Aconitate [cytosol]. Cisaconitate transport periplasm, no gene assigned.
- O-Acetyl-L-serine [cytosol] => O-Acetyl-L-serine [periplasm]. O-Acetyl-L-serine export via facilitated transport, encoded by WP_015702546.1.
- Adenine [periplasm] + H+ [periplasm] <=> Adenine [cytosol] + H+ [cytosol]. Adenine transport via proton symport (reversible) (periplasm), encoded by WP_005751392.1.
- Adenosine [periplasm] + H+ [periplasm] <=> Adenosine [cytosol] + H+ [cytosol]. Adenosine transport in via proton symport (periplasm), no gene assigned.
- ATP [cytosol] + H2O [cytosol] + D-Alanyl-D-alanine [periplasm] => ADP [cytosol] + D-Alanyl-D-alanine [cytosol] + H+ [cytosol] + Phosphate [cytosol]. D-alanyl-D-alanine (DalaDala) transport via ABC system (periplasm), encoded by (A6J57_RS07765 and A6J57_RS07770 and WP_005724065.1 and WP_010906537.1 and WP_014326208.1) or (A6J57_RS07770 and WP_005724065.1 and WP_010906537.1 and WP_014326176.1 and WP_014326208.1).
- L-Alanine [periplasm] + H+ [periplasm] => L-Alanine [cytosol] + H+ [cytosol]. L-alanine transport in via proton symport (periplasm), no gene assigned.
- L-Arabinose [cytosol] + H+ [periplasm] => H+ [cytosol] + L-Arabinose [periplasm]. L-arabinose transport via proton antiport (periplasm), encoded by WP_016533371.1.
- Phosphoenolpyruvate [cytosol] + L-Ascorbate [periplasm] => L-ascorbate-6-phosphate [cytosol] + Pyruvate [cytosol]. L-ascorbate transport via PEP:Pyr PTS (periplasm), no gene assigned.
- L-Aspartate [periplasm] + 3 H+ [periplasm] => L-Aspartate [cytosol] + 3 H+ [cytosol]. L-asparate transport via proton symport (3 H) (periplasm), encoded by WP_005717965.1 or WP_014326381.1.
- Beta-Alanine [periplasm] + H+ [periplasm] => Beta-Alanine [cytosol] + H+ [cytosol]. Beta-alanine transport in via proton symport (periplasm), no gene assigned.
- ATP [cytosol] + H2O [cytosol] + Cys-Gly [periplasm] => ADP [cytosol] + Cys-Gly [cytosol] + H+ [cytosol] + Phosphate [cytosol]. L-Cysteinylglycine (Cys-Gly) transport via ABC system (periplasm), encoded by (A6J57_RS07765 and A6J57_RS07770 and WP_005724065.1 and WP_010906537.1 and WP_014326208.1) or (A6J57_RS07770 and WP_005724065.1 and WP_010906537.1 and WP_014326176.1 and WP_014326208.1).
- Choline [periplasm] + H+ [periplasm] => Choline [cytosol] + H+ [cytosol]. Choline transport via proton symport (periplasm), encoded by WP_010907338.1.
- Phosphoenolpyruvate [cytosol] + N,N'-diacetylchitobiose [periplasm] => Diacetylchitobiose-6-phosphate [cytosol] + Pyruvate [cytosol]. Chitobiose transport via PEP:Pyr PTS (periplasm), encoded by ptsI.
- CO2 [periplasm] <=> CO2 [cytosol]. CO2 transporter via diffusion (periplasm), spontaneous (no gene).
- ATP [cytosol] + L-Cysteine [cytosol] + H2O [cytosol] => ADP [cytosol] + H+ [cytosol] + Phosphate [cytosol] + L-Cysteine [periplasm]. L-cysteine export via ABC system (cytoplasm to periplasm) (EC 3.6.3.21), encoded by WP_005726387.1 and WP_014325991.1.
- L-Cysteine [cytosol] => L-Cysteine [periplasm]. L-cysteine export via facilitated transport, encoded by WP_015702546.1.
- Dihydroxyacetone [periplasm] <=> Dihydroxyacetone [cytosol]. Dihydroxyacetone transport via facilitated diffusion (periplasm), no gene assigned.
- H+ [periplasm] + Deoxyribose [periplasm] <=> H+ [cytosol] + Deoxyribose [cytosol]. Deoxy D ribose transport via proton symport periplasm, no gene assigned.
- 2 Phosphate [cytosol] + D-Fructose 6-phosphate [periplasm] => D-Fructose 6-phosphate [cytosol] + 2 Phosphate [periplasm]. Fructose-6-phosphate transport via phosphate antiport (periplasm), encoded by WP_005723944.1.
- Formaldehyde [periplasm] <=> Formaldehyde [cytosol]. Formaldehyde transport via diffusion (periplasm), spontaneous (no gene).
- GTP [cytosol] + H2O [cytosol] + Fe2+ [periplasm] => Fe2+ [cytosol] + GDP [cytosol] + H+ [cytosol] + Phosphate [cytosol]. Iron (II) transport via ABC system (GTP) (periplasm), encoded by WP_005720428.1.
- GTP [cytosol] + H2O [cytosol] + Fe3+ [periplasm] => Fe3+ [cytosol] + GDP [cytosol] + H+ [cytosol] + Phosphate [cytosol]. Iron (III) transport via ABC system (GTP) (periplasm), encoded by WP_005720428.1.
- Enterochelin [cytosol] + H+ [periplasm] => H+ [cytosol] + Enterochelin [periplasm]. Enterochelin transport (secretion), no gene assigned.
- Formamide [cytosol] <=> Formamide [periplasm]. Formamide transport, no gene assigned.
- Phosphoenolpyruvate [cytosol] + D-Fructose [periplasm] => D-Fructose 6-phosphate [cytosol] + Pyruvate [cytosol]. Fructose transport via PEP:Pyr PTS (f6p generating) (periplasm), encoded by (A6J57_RS08525 and A6J57_RS08520 and WP_014326130.1 and WP_038641876.1) or (A6J57_RS08525 and A6J57_RS08520 and ptsI and WP_014326130.1 and WP_038641876.1).
- Phosphoenolpyruvate [cytosol] + D-Fructose [periplasm] => D-Fructose 1-phosphate [cytosol] + Pyruvate [cytosol]. D-fructose transport via PEP:Pyr PTS (periplasm), encoded by (WP_014326441.1 and WP_014326443.1 and WP_038641876.1) or (ptsI and WP_014326441.1 and WP_014326443.1 and WP_038641876.1).
- Fumarate [periplasm] + 3 H+ [periplasm] => Fumarate [cytosol] + 3 H+ [cytosol]. Fumarate transport via proton symport (3 H) (periplasm), encoded by WP_005717965.1 or WP_014326381.1 or WP_038641314.1.
- Succinate [cytosol] + Fumarate [periplasm] <=> Fumarate [cytosol] + Succinate [periplasm]. Succinate:fumarate antiporter (periplasm), encoded by WP_005717965.1 or WP_014326381.1 or WP_038641314.1.
- 3 H+ [periplasm] + Succinate [periplasm] => 3 H+ [cytosol] + Succinate [cytosol]. Succintate transport via proton symport (3 H) (periplasm), encoded by WP_005717965.1 or WP_014326381.1.
- 2 Phosphate [cytosol] + D-Glucose 6-phosphate [periplasm] => D-Glucose 6-phosphate [cytosol] + 2 Phosphate [periplasm]. Glucose-6-phosphate transport via phosphate antiport (periplasm), encoded by WP_005723944.1.
- ATP [cytosol] + H2O [cytosol] + D-Galactose [periplasm] => ADP [cytosol] + D-Galactose [cytosol] + H+ [cytosol] + Phosphate [cytosol]. D-galactose transport via ABC system (periplasm) (EC 3.6.3.17), encoded by mglA and WP_014325743.1 and WP_038641835.1.
- Phosphoenolpyruvate [cytosol] + Galactitol [periplasm] => Galactitol 1-phosphate [cytosol] + Pyruvate [cytosol]. Galactitol transport via PEP:Pyr PTS (periplasm), no gene assigned.
- 2 Phosphate [cytosol] + D-Glucosamine 6-phosphate [periplasm] => D-Glucosamine 6-phosphate [cytosol] + 2 Phosphate [periplasm]. D-Glucosamine 6-phosphate transport via phosphate antiport (periplasm), encoded by WP_005723944.1.
- Phosphoenolpyruvate [cytosol] + D-Glucosamine [periplasm] => D-Glucosamine 6-phosphate [cytosol] + Pyruvate [cytosol]. D-glucosamine transport via PEP:Pyr PTS (periplasm), encoded by (A6J57_RS08525 and A6J57_RS08520 and WP_014326130.1 and WP_038641876.1) or (A6J57_RS08525 and A6J57_RS08520 and ptsI and WP_014326130.1 and WP_038641876.1).
- ATP [cytosol] + H2O [cytosol] + D-Glucose [periplasm] => ADP [cytosol] + D-Glucose [cytosol] + H+ [cytosol] + Phosphate [cytosol]. D-glucose transport via ABC system (periplasm) (EC 3.6.3.17), encoded by mglA and WP_014325743.1 and WP_038641835.1.
- D-Gluconate [periplasm] + H+ [periplasm] <=> D-Gluconate [cytosol] + H+ [cytosol]. D-gluconate transport via proton symport, reversible (periplasm), encoded by WP_005751981.1.
- Phosphoenolpyruvate [cytosol] + D-Glucose [periplasm] => D-Glucose 6-phosphate [cytosol] + Pyruvate [cytosol]. D-glucose transport via PEP:Pyr PTS (periplasm), encoded by (crr and WP_038641876.1) or (A6J57_RS08525 and A6J57_RS08520 and WP_014326130.1 and WP_038641876.1) or (A6J57_RS08525 and A6J57_RS08520 and ptsI and WP_014326130.1 and WP_038641876.1).
- D-Glyceraldehyde [periplasm] <=> D-Glyceraldehyde [cytosol]. Glyceraldehyde facilitated diffusion (periplasm), no gene assigned.
- Glycine betaine [periplasm] + H+ [periplasm] => Glycine betaine [cytosol] + H+ [cytosol]. Glycine betaine transport via proton symport (periplasm), no gene assigned.
- ATP [cytosol] + H2O [cytosol] + Glycerol 2-phosphate [periplasm] => ADP [cytosol] + Glycerol 2-phosphate [cytosol] + H+ [cytosol] + Phosphate [cytosol]. Sn-Glycerol 2-phosphate transport via ABC system (periplasm), no gene assigned.
- Glycerol [cytosol] <=> Glycerol [periplasm]. Glycerol transport via channel (periplasm), spontaneous (no gene).
- Glycine [periplasm] + H+ [periplasm] => Glycine [cytosol] + H+ [cytosol]. Glycine transport in via proton symport (periplasm), no gene assigned.
- ATP [cytosol] + Reduced glutathione [cytosol] + H2O [cytosol] => ADP [cytosol] + H+ [cytosol] + Phosphate [cytosol] + Reduced glutathione [periplasm]. Glutathione export via ABC system (cytoplasm to periplasm), encoded by WP_005726387.1 and WP_014325991.1.
- H2O [periplasm] <=> H2O [cytosol]. H2O transport via diffusion (periplasm), spontaneous (no gene).
- Hydrogen sulfide [cytosol] => Hydrogen sulfide [periplasm]. H2s transport (periplasm), spontaneous (no gene).
- H2 [periplasm] <=> H2 [cytosol]. Hydrogen transport diffusion (periplasm), spontaneous (no gene).
- 3-hydroxycinnamic acid [periplasm] + H+ [periplasm] <=> 3-hydroxycinnamic acid [cytosol] + H+ [cytosol]. 3-hydroxycinnamic acid transport via proton symport, reversible (periplasm), no gene assigned.
- H+ [periplasm] + Hexanoate (n-C6:0) [periplasm] <=> H+ [cytosol] + Hexanoate (n-C6:0) [cytosol]. Hexanoate transport via proton symport, reversible (periplasm), no gene assigned.
- H+ [periplasm] + Isocitrate [periplasm] <=> H+ [cytosol] + Isocitrate [cytosol]. ICITt kt, no gene assigned.
- Myo-Inositol [periplasm] + Sodium [periplasm] => Myo-Inositol [cytosol] + Sodium [cytosol]. Na+/myo-inositol symporter (periplasm), encoded by WP_014326005.1.
- ATP [cytosol] + H2O [cytosol] + KDO(2)-lipid IV(A) [cytosol] => ADP [cytosol] + H+ [cytosol] + Phosphate [cytosol] + KDO(2)-lipid IV(A) [periplasm]. KDO(2)-lipid IV A transport via ABC system (periplasm), encoded by WP_005754315.1 or WP_015702643.1.
- L-alanine-L-glutamate [periplasm] + H+ [periplasm] => L-alanine-L-glutamate [cytosol] + H+ [cytosol]. L-alanyl-L-glutamate transport in via proton symport (periplasm), no gene assigned.
- L-Lysine [cytosol] + H+ [periplasm] => H+ [cytosol] + L-Lysine [periplasm]. L-lysine transport out via proton antiport (cytoplasm to periplasm), encoded by WP_005724481.1.
- 3 H+ [periplasm] + L-Malate [periplasm] => 3 H+ [cytosol] + L-Malate [cytosol]. Malate transport via proton symport (3 H) (periplasm), encoded by WP_005717965.1 or WP_014326381.1.
- 2 Phosphate [cytosol] + D-Mannose 6-phosphate [periplasm] => D-Mannose 6-phosphate [cytosol] + 2 Phosphate [periplasm]. Mannose-6-phosphate transport via phosphate antiport (periplasm), encoded by WP_005723944.1.
- Phosphoenolpyruvate [cytosol] + D-Mannose [periplasm] => D-Mannose 6-phosphate [cytosol] + Pyruvate [cytosol]. D-mannose transport via PEP:Pyr PTS (periplasm), encoded by (A6J57_RS08525 and A6J57_RS08520 and WP_014326130.1 and WP_038641876.1) or (A6J57_RS08525 and A6J57_RS08520 and ptsI and WP_014326130.1 and WP_038641876.1).
- Melibiose [cytosol] + H+ [periplasm] => H+ [cytosol] + Melibiose [periplasm]. Melibiose transport in via antiport (periplasm), encoded by WP_016533371.1.
- Methanol [periplasm] <=> Methanol [cytosol]. Methanol reversible transport via diffusion (periplasm), spontaneous (no gene).
- ATP [cytosol] + H2O [cytosol] + L-Methionine [periplasm] => ADP [cytosol] + H+ [cytosol] + L-Methionine [cytosol] + Phosphate [cytosol]. L-methionine transport via ABC system (periplasm), encoded by (A6J57_RS03070 and WP_015702670.1) or (A6J57_RS03070 and WP_015702670.1 and WP_038641817.1).
- Phosphoenolpyruvate [cytosol] + D-Mannitol [periplasm] => D-Mannitol 1-phosphate [cytosol] + Pyruvate [cytosol]. Mannitol transport via PEP:Pyr PTS (periplasm), encoded by (WP_014325729.1 and WP_038641876.1) or (ptsI and WP_014325729.1 and WP_038641876.1).
- Nicotinate [periplasm] => Nicotinate [cytosol]. Nicotinic acid uptake (periplasm), no gene assigned.
- H2O [cytosol] + NMN [periplasm] => H+ [cytosol] + Nicotinamide [cytosol] + Alpha-D-Ribose 5-phosphate [cytosol]. NMN transport via NMN glycohydrolase (periplasm) (EC 3.2.2.14), no gene assigned.
- 2 H+ [periplasm] + Oxaloacetate [periplasm] => 2 H+ [cytosol] + Oxaloacetate [cytosol]. Oxaloacetate transport via proton symport 2 H  periplasm, no gene assigned.
- ATP [cytosol] + H2O [cytosol] + 1,2-didodecanoyl-sn-glycerol 3-phosphate [cytosol] => ADP [cytosol] + H+ [cytosol] + Phosphate [cytosol] + 1,2-didodecanoyl-sn-glycerol 3-phosphate [periplasm]. Phosphatidate transport via ABC system (n-C12:0, periplasm), encoded by WP_005754315.1 or WP_015702643.1.
- ATP [cytosol] + H2O [cytosol] + 1,2-ditetradecanoyl-sn-glycerol 3-phosphate [cytosol] => ADP [cytosol] + H+ [cytosol] + Phosphate [cytosol] + 1,2-ditetradecanoyl-sn-glycerol 3-phosphate [periplasm]. Phosphatidate transport via ABC system (n-C14:0, periplasm), encoded by WP_005754315.1 or WP_015702643.1.
- ATP [cytosol] + H2O [cytosol] + 1,2-ditetradec-7-enoyl-sn-glycerol 3-phosphate [cytosol] => ADP [cytosol] + H+ [cytosol] + Phosphate [cytosol] + 1,2-ditetradec-7-enoyl-sn-glycerol 3-phosphate [periplasm]. Phosphatidate transport via ABC system (n-C14:1, periplasm), encoded by WP_005754315.1 or WP_015702643.1.
- ATP [cytosol] + H2O [cytosol] + 1,2-dihexadecanoyl-sn-glycerol 3-phosphate [cytosol] => ADP [cytosol] + H+ [cytosol] + Phosphate [cytosol] + 1,2-dihexadecanoyl-sn-glycerol 3-phosphate [periplasm]. Phosphatidate transport via ABC system (n-C16:0, periplasm), encoded by WP_005754315.1 or WP_015702643.1.
- ATP [cytosol] + H2O [cytosol] + 1,2-dihexadec-9-enoyl-sn-glycerol 3-phosphate [cytosol] => ADP [cytosol] + H+ [cytosol] + Phosphate [cytosol] + 1,2-dihexadec-9-enoyl-sn-glycerol 3-phosphate [periplasm]. Phosphatidate transport via ABC system (n-C16:1, periplasm), encoded by WP_005754315.1 or WP_015702643.1.
- ATP [cytosol] + H2O [cytosol] + 1,2-dioctadecanoyl-sn-glycerol 3-phosphate [cytosol] => ADP [cytosol] + H+ [cytosol] + Phosphate [cytosol] + 1,2-dioctadecanoyl-sn-glycerol 3-phosphate [periplasm]. Phosphatidate transport via ABC system (n-C18:0, periplasm), encoded by WP_005754315.1 or WP_015702643.1.
- ATP [cytosol] + H2O [cytosol] + 1,2-dioctadec-11-enoyl-sn-glycerol 3-phosphate [cytosol] => ADP [cytosol] + H+ [cytosol] + Phosphate [cytosol] + 1,2-dioctadec-11-enoyl-sn-glycerol 3-phosphate [periplasm]. Phosphatidate transport via ABC system (n-C18:1, periplasm), encoded by WP_005754315.1 or WP_015702643.1.
- Sodium [periplasm] + Phenylacetic acid [periplasm] <=> Sodium [cytosol] + Phenylacetic acid [cytosol]. Phenylacetic acid transport via sodium symport MSF, no gene assigned.
- ATP [cytosol] + H2O [cytosol] + Phosphatidylethanolamine (didodecanoyl, n-C12:0) [cytosol] => ADP [cytosol] + H+ [cytosol] + Phosphate [cytosol] + Phosphatidylethanolamine (didodecanoyl, n-C12:0) [periplasm]. Phosphatidylethanolamine transport via ABC system (n-C12:0, periplasm), encoded by WP_005754315.1 or WP_015702643.1.
- ATP [cytosol] + H2O [cytosol] + Phosphatidylethanolamine (ditetradecanoyl, n-C14:0) [cytosol] => ADP [cytosol] + H+ [cytosol] + Phosphate [cytosol] + Phosphatidylethanolamine (ditetradecanoyl, n-C14:0) [periplasm]. Phosphatidylethanolamine transport via ABC system (n-C14:0, periplasm), encoded by WP_005754315.1 or WP_015702643.1.
- ATP [cytosol] + H2O [cytosol] + Phosphatidylethanolamine (ditetradec-7-enoyl, n-C14:1) [cytosol] => ADP [cytosol] + H+ [cytosol] + Phosphate [cytosol] + Phosphatidylethanolamine (ditetradec-7-enoyl, n-C14:1) [periplasm]. Phosphatidylethanolamine transport via ABC system (n-C14:1, periplasm), encoded by WP_005754315.1 or WP_015702643.1.
- ATP [cytosol] + H2O [cytosol] + Phosphatidylethanolamine (dihexadecanoyl, n-C16:0) [cytosol] => ADP [cytosol] + H+ [cytosol] + Phosphate [cytosol] + Phosphatidylethanolamine (dihexadecanoyl, n-C16:0) [periplasm]. Phosphatidylethanolamine transport via ABC system (n-C16:0, periplasm), encoded by WP_005754315.1 or WP_015702643.1.
- ATP [cytosol] + H2O [cytosol] + Phosphatidylethanolamine (dihexadec-9enoyl, n-C16:1) [cytosol] => ADP [cytosol] + H+ [cytosol] + Phosphate [cytosol] + Phosphatidylethanolamine (dihexadec-9enoyl, n-C16:1) [periplasm]. Phosphatidylethanolamine transport via ABC system (n-C16:1, periplasm), encoded by WP_005754315.1 or WP_015702643.1.
- ATP [cytosol] + H2O [cytosol] + Phosphatidylethanolamine (dioctadecanoyl, n-C18:0) [cytosol] => ADP [cytosol] + H+ [cytosol] + Phosphate [cytosol] + Phosphatidylethanolamine (dioctadecanoyl, n-C18:0) [periplasm]. Phosphatidylethanolamine transport via ABC system (n-C18:0, periplasm), encoded by WP_005754315.1 or WP_015702643.1.
- ATP [cytosol] + H2O [cytosol] + Phosphatidylethanolamine (dioctadec-11-enoyl, n-C18:1) [cytosol] => ADP [cytosol] + H+ [cytosol] + Phosphate [cytosol] + Phosphatidylethanolamine (dioctadec-11-enoyl, n-C18:1) [periplasm]. Phosphatidylethanolamine transport via ABC system (n-C18:1, periplasm), encoded by WP_005754315.1 or WP_015702643.1.
- ATP [cytosol] + H2O [cytosol] + Phosphatidylglycerol (didodecanoyl, n-C12:0) [cytosol] => ADP [cytosol] + H+ [cytosol] + Phosphate [cytosol] + Phosphatidylglycerol (didodecanoyl, n-C12:0) [periplasm]. Phosphatidylglycerol transport via ABC system (n-C12:0, periplasm), encoded by WP_005754315.1 or WP_015702643.1.
- ATP [cytosol] + H2O [cytosol] + Phosphatidylglycerol (ditetradecanoyl, n-C14:0) [cytosol] => ADP [cytosol] + H+ [cytosol] + Phosphate [cytosol] + Phosphatidylglycerol (ditetradecanoyl, n-C14:0) [periplasm]. Phosphatidylglycerol transport via ABC system (n-C14:0, periplasm), encoded by WP_005754315.1 or WP_015702643.1.
- ATP [cytosol] + H2O [cytosol] + Phosphatidylglycerol (ditetradec-7-enoyl, n-C14:1) [cytosol] => ADP [cytosol] + H+ [cytosol] + Phosphate [cytosol] + Phosphatidylglycerol (ditetradec-7-enoyl, n-C14:1) [periplasm]. Phosphatidylglycerol transport via ABC system (n-C14:1, periplasm), encoded by WP_005754315.1 or WP_015702643.1.
- ATP [cytosol] + H2O [cytosol] + Phosphatidylglycerol (dihexadecanoyl, n-C16:0) [cytosol] => ADP [cytosol] + H+ [cytosol] + Phosphate [cytosol] + Phosphatidylglycerol (dihexadecanoyl, n-C16:0) [periplasm]. Phosphatidylglycerol transport via ABC system (n-C16:0, periplasm), encoded by WP_005754315.1 or WP_015702643.1.
- ATP [cytosol] + H2O [cytosol] + Phosphatidylglycerol (dihexadec-9-enoyl, n-C16:1) [cytosol] => ADP [cytosol] + H+ [cytosol] + Phosphate [cytosol] + Phosphatidylglycerol (dihexadec-9-enoyl, n-C16:1) [periplasm]. Phosphatidylglycerol transport via ABC system (n-C16:1, periplasm), encoded by WP_005754315.1 or WP_015702643.1.
- ATP [cytosol] + H2O [cytosol] + Phosphatidylglycerol (dioctadecanoyl, n-C18:0) [cytosol] => ADP [cytosol] + H+ [cytosol] + Phosphate [cytosol] + Phosphatidylglycerol (dioctadecanoyl, n-C18:0) [periplasm]. Phosphatidylglycerol transport via ABC system (n-C18:0, periplasm), encoded by WP_005754315.1 or WP_015702643.1.
- ATP [cytosol] + H2O [cytosol] + Phosphatidylglycerol (dioctadec-11-enoyl, n-C18:1) [cytosol] => ADP [cytosol] + H+ [cytosol] + Phosphate [cytosol] + Phosphatidylglycerol (dioctadec-11-enoyl, n-C18:1) [periplasm]. Phosphatidylglycerol transport via ABC system (n-C18:1, periplasm), encoded by WP_005754315.1 or WP_015702643.1.
- ATP [cytosol] + H2O [cytosol] + Phosphatidylglycerophosphate (didodecanoyl, n-C12:0) [cytosol] => ADP [cytosol] + H+ [cytosol] + Phosphate [cytosol] + Phosphatidylglycerophosphate (didodecanoyl, n-C12:0) [periplasm]. Phosphatidylglycerophosphate transport via ABC system (n-C12:0, periplasm), encoded by WP_005754315.1 or WP_015702643.1.
- ATP [cytosol] + H2O [cytosol] + Phosphatidylglycerophosphate (ditetradecanoyl, n-C14:0) [cytosol] => ADP [cytosol] + H+ [cytosol] + Phosphate [cytosol] + Phosphatidylglycerophosphate (ditetradecanoyl, n-C14:0) [periplasm]. Phosphatidylglycerophosphate transport via ABC system (n-C14:0, periplasm), encoded by WP_005754315.1 or WP_015702643.1.
- ATP [cytosol] + H2O [cytosol] + Phosphatidylglycerophosphate (ditetradec-7-enoyl, n-C14:1) [cytosol] => ADP [cytosol] + H+ [cytosol] + Phosphate [cytosol] + Phosphatidylglycerophosphate (ditetradec-7-enoyl, n-C14:1) [periplasm]. Phosphatidylglycerophosphate transport via ABC system (n-C14:1, periplasm), encoded by WP_005754315.1 or WP_015702643.1.
- ATP [cytosol] + H2O [cytosol] + Phosphatidylglycerophosphate (dihexadecanoyl, n-C16:0) [cytosol] => ADP [cytosol] + H+ [cytosol] + Phosphate [cytosol] + Phosphatidylglycerophosphate (dihexadecanoyl, n-C16:0) [periplasm]. Phosphatidylglycerophosphate transport via ABC system (n-C16:0, periplasm), encoded by WP_005754315.1 or WP_015702643.1.
- ATP [cytosol] + H2O [cytosol] + Phosphatidylglycerophosphate (dihexadec-9-enoyl, n-C16:1) [cytosol] => ADP [cytosol] + H+ [cytosol] + Phosphate [cytosol] + Phosphatidylglycerophosphate (dihexadec-9-enoyl, n-C16:1) [periplasm]. Phosphatidylglycerophosphate transport via ABC system (n-C16:1, periplasm), encoded by WP_005754315.1 or WP_015702643.1.
- ATP [cytosol] + H2O [cytosol] + Phosphatidylglycerophosphate (dioctadecanoyl, n-C18:0) [cytosol] => ADP [cytosol] + H+ [cytosol] + Phosphate [cytosol] + Phosphatidylglycerophosphate (dioctadecanoyl, n-C18:0) [periplasm]. Phosphatidylglycerophosphate transport via ABC system (n-C18:0, periplasm), encoded by WP_005754315.1 or WP_015702643.1.
- ATP [cytosol] + H2O [cytosol] + Phosphatidylglycerophosphate (dioctadec-11-enoyl, n-C18:1) [cytosol] => ADP [cytosol] + H+ [cytosol] + Phosphate [cytosol] + Phosphatidylglycerophosphate (dioctadec-11-enoyl, n-C18:1) [periplasm]. Phosphatidylglycerophosphate transport via ABC system (n-C18:1, periplasm), encoded by WP_005754315.1 or WP_015702643.1.
- ATP [cytosol] + H2O [cytosol] + Protoheme [cytosol] => ADP [cytosol] + H+ [cytosol] + Phosphate [cytosol] + Protoheme [periplasm]. Protoheme transport via ABC system (periplasm) (EC 3.6.3.41), encoded by (WP_005720526.1 and WP_005751001.1 and WP_016504445.1) or (yajC and WP_005721055.1 and secD).
- Sodium [periplasm] + (R)-Pantothenate [periplasm] => Sodium [cytosol] + (R)-Pantothenate [cytosol]. Pantothenate sodium symporter (periplasm), encoded by WP_014325712.1.
- Propanal [cytosol] <=> Propanal [periplasm]. Propanal transport via channel (periplasm), no gene assigned.
- Sodium [periplasm] + Propionate (n-C3:0) [periplasm] => Sodium [cytosol] + Propionate (n-C3:0) [cytosol]. Na+/Propionate symporter (periplasm), encoded by putP.
- H+ [periplasm] + Phenylpropanoate [periplasm] <=> H+ [cytosol] + Phenylpropanoate [cytosol]. 3-phenylpropionate transport via proton symport, reversible (periplasm), encoded by WP_014326296.1.
- ATP [cytosol] + H2O [cytosol] + L-Prolinylglycine [periplasm] => ADP [cytosol] + H+ [cytosol] + Phosphate [cytosol] + L-Prolinylglycine [cytosol]. L-Prolinylglycine (Pro-Gly) transport via ABC system (periplasm), encoded by (A6J57_RS07765 and A6J57_RS07770 and WP_005724065.1 and WP_010906537.1 and WP_014326208.1) or (A6J57_RS07770 and WP_005724065.1 and WP_010906537.1 and WP_014326176.1 and WP_014326208.1).
- Sodium [periplasm] + L-Proline [periplasm] => Sodium [cytosol] + L-Proline [cytosol]. Na+/Proline-L symporter (periplasm), encoded by putP.
- ATP [cytosol] + H2O [cytosol] + Putrescine [periplasm] => ADP [cytosol] + H+ [cytosol] + Phosphate [cytosol] + Putrescine [cytosol]. Putrescine transport via ABC system (periplasm) (EC 3.6.3.31), encoded by WP_005717992.1 or (A6J57_RS07885 and potC and WP_014326196.1 and WP_038641885.1) or (potC and WP_005752003.1 and WP_014326196.1 and WP_038641885.1).
- Ornithine [cytosol] + Putrescine [periplasm] <=> Putrescine [cytosol] + Ornithine [periplasm]. Putrescine/ornithine antiporter (periplasm), encoded by WP_010906860.1.
- Ornithine [cytosol] + L-Arginine [periplasm] <=> L-Arginine [cytosol] + Ornithine [periplasm]. Arginine/ornithine antiporter (periplasm), encoded by WP_014326249.1.
- L-Arginine [cytosol] + H+ [periplasm] => H+ [cytosol] + L-Arginine [periplasm]. L-arginine transport out via proton antiport (cytoplasm to periplasm), encoded by WP_005724481.1.
- ATP [cytosol] + H2O [cytosol] + L-Arginine [periplasm] => ADP [cytosol] + L-Arginine [cytosol] + H+ [cytosol] + Phosphate [cytosol]. L-arginine transport via ABC system (periplasm) (EC 3.6.3.21), encoded by WP_005722718.1 and artM and artP and WP_014326269.1.
- H+ [periplasm] + Putrescine [periplasm] => H+ [cytosol] + Putrescine [cytosol]. Putrescine transport in via proton symport, encoded by WP_010906860.1.
- Pyridoxal [periplasm] => Pyridoxal [cytosol]. Pyridoxal import, no gene assigned.
- ATP [cytosol] + H2O [cytosol] + D-Ribose [periplasm] => ADP [cytosol] + H+ [cytosol] + Phosphate [cytosol] + D-Ribose [cytosol]. D-ribose transport via ABC system (periplasm) (EC 3.6.3.17), encoded by WP_015702618.1 or (rbsB and rbsA and WP_010906507.1 and WP_014326252.1).
- Salmochelin-SX [periplasm] <=> Salmochelin-SX [cytosol]. Salmochelin SX facilitated transport periplasm, no gene assigned.
- Phosphoenolpyruvate [cytosol] + D-Sorbitol [periplasm] => Pyruvate [cytosol] + D-Sorbitol 6-phosphate [cytosol]. D-sorbitol transport via PEP:Pyr PTS (periplasm), encoded by ptsI and WP_005725059.1 and srlE and srlB and WP_038641876.1.
- H+ [periplasm] + L-Serine [periplasm] <=> H+ [cytosol] + L-Serine [cytosol]. L-serine reversible transport via proton symport (periplasm), encoded by WP_005721563.1.
- Sodium [periplasm] + L-Serine [periplasm] => Sodium [cytosol] + L-Serine [cytosol]. L-serine via sodium symport (periplasm), encoded by WP_005722751.1.
- ATP [cytosol] + H2O [cytosol] + Spermidine [periplasm] => ADP [cytosol] + H+ [cytosol] + Phosphate [cytosol] + Spermidine [cytosol]. Spermidine transport via ABC system (periplasm) (EC 3.6.3.31), encoded by (A6J57_RS07885 and potC and WP_014326196.1 and WP_038641885.1) or (potC and WP_005752003.1 and WP_014326196.1 and WP_038641885.1).
- Phosphoenolpyruvate [cytosol] + Sucrose [periplasm] => Pyruvate [cytosol] + Sucrose 6-phosphate [cytosol]. Sucrose transport via PEP:Pyr  (periplasm), encoded by crr and ptsI and WP_005724420.1 and WP_038641876.1.
- 3 H+ [periplasm] + D-tartrate [periplasm] => 3 H+ [cytosol] + D-tartrate [cytosol]. D-tartrate transport via proton symport (3 H) (periplasm), encoded by WP_014326381.1.
- ATP [cytosol] + H2O [cytosol] + Thiamin [periplasm] => ADP [cytosol] + H+ [cytosol] + Phosphate [cytosol] + Thiamin [cytosol]. Thiamine transport via ABC system (periplasm), encoded by WP_005721584.1 and WP_014325879.1 and WP_016504684.1.
- Phosphoenolpyruvate [cytosol] + Trehalose [periplasm] => Pyruvate [cytosol] + Alpha,alpha'-Trehalose 6-phosphate [cytosol]. Trehalose transport via PEP:Pyr PTS (periplasm) (EC 2.7.1.69), encoded by (crr and WP_025248509.1 and WP_038641876.1) or (crr and ptsI and WP_025248509.1 and WP_038641876.1).
- H+ [periplasm] + L-Tryptophan [periplasm] <=> H+ [cytosol] + L-Tryptophan [cytosol]. L-tryptophan reversible transport via proton symport (periplasm), encoded by WP_005717571.1 or WP_015702519.1.
- H+ [periplasm] + L-Tyrosine [periplasm] <=> H+ [cytosol] + L-Tyrosine [cytosol]. L-tyrosine reversible transport via proton symport (periplasm), encoded by A6J57_RS08640 or A6J57_RS09045.
- ATP [cytosol] + H2O [cytosol] + D-Xylose [periplasm] => ADP [cytosol] + H+ [cytosol] + Phosphate [cytosol] + D-Xylose [cytosol]. D-xylose transport via ABC system (periplasm), encoded by WP_005752637.1 and xylF and WP_014326491.1.
- H+ [periplasm] + L-Xylulose [periplasm] => H+ [cytosol] + L-Xylulose [cytosol]. L-xylulose transport in via proton symport (periplasm), encoded by A6J57_RS03750 and A6J57_RS03745 and A6J57_RS03740.
- H+ [periplasm] + D Arabinose [periplasm] => H+ [cytosol] + D Arabinose [cytosol]. D-arabinose transport via proton symport (periplasm), encoded by A6J57_RS08575.
- H+ [periplasm] + D Arabinose [cytosol] => H+ [cytosol] + D Arabinose [periplasm]. D-arabinose transport via proton antiport (periplasm), encoded by WP_014326151.1 or WP_016533371.1.
- Formate [periplasm] + H+ [periplasm] => Formate [cytosol] + H+ [cytosol]. Formate transport via proton symport (uptake only, periplasm), encoded by focA.
- Formate [cytosol] => Formate [periplasm]. Formate transport via diffusion (cytoplasm to periplasm), encoded by focA.
- H+ [cytosol] + Indole [cytosol] => H+ [periplasm] + Indole [periplasm]. Indole transport via proton symport, irreversible (periplasm), encoded by WP_005751844.1 or (WP_005751844.1 and WP_014325694.1).
- H+ [periplasm] + Indole [periplasm] <=> H+ [cytosol] + Indole [cytosol]. Indole transport via proton symport, reversible (periplasm), encoded by WP_005717571.1 or WP_015702519.1.
- Lactose [cytosol] + H+ [periplasm] => H+ [cytosol] + Lactose [periplasm]. Lactose transport via proton aniport (periplasm), encoded by WP_016533371.1.
- H+ [periplasm] + Lactose [periplasm] <=> H+ [cytosol] + Lactose [cytosol]. Lactose transport via proton symport (periplasm), no gene assigned.
- L-Threonine [cytosol] + H+ [periplasm] => H+ [cytosol] + L-Threonine [periplasm]. L-threonine efflux transport via proton antiport (periplasm), encoded by WP_005716404.1.
- Sodium [periplasm] + L-Threonine [periplasm] => Sodium [cytosol] + L-Threonine [cytosol]. L-threonine  via sodium symport (periplasm), encoded by WP_005722751.1.

Genes: WP_005752716.1, nagE, WP_038641876.1, A6J57_RS08525, A6J57_RS08520, WP_014326130.1, ptsI, crr, WP_005724420.1, WP_005751616.1, WP_015702546.1, WP_005751392.1, A6J57_RS07765, A6J57_RS07770, WP_005724065.1, WP_010906537.1, WP_014326208.1, WP_014326176.1, WP_016533371.1, WP_005722718.1, artM, artP, WP_014326269.1, WP_014326249.1, WP_005724481.1, WP_005717965.1, WP_014326381.1, WP_010907338.1, WP_005726387.1, WP_014325991.1, A6J57_RS08575, WP_014326151.1, WP_005723944.1, WP_005720428.1, focA, WP_014326441.1, WP_014326443.1, WP_038641314.1, mglA, WP_014325743.1, WP_038641835.1, WP_005751981.1, WP_005751844.1, WP_014325694.1, WP_005717571.1, WP_015702519.1, WP_014326005.1, WP_005754315.1, WP_015702643.1, A6J57_RS03070, WP_015702670.1, WP_038641817.1, WP_014325729.1, WP_005720526.1, WP_005751001.1, WP_016504445.1, yajC, WP_005721055.1, secD, WP_014325712.1, putP, WP_014326296.1, WP_005717992.1, A6J57_RS07885, potC, WP_014326196.1, WP_038641885.1, WP_005752003.1, WP_010906860.1, WP_015702618.1, rbsB, rbsA, WP_010906507.1, WP_014326252.1, WP_005725059.1, srlE, srlB, WP_005721563.1, WP_005722751.1, WP_005721584.1, WP_014325879.1, WP_016504684.1, WP_005716404.1, WP_025248509.1, A6J57_RS08640, A6J57_RS09045, WP_005752637.1, xylF, WP_014326491.1, A6J57_RS03750, A6J57_RS03745, A6J57_RS03740